One subsystem of Gut microbiome atlas model msp_1844, a genome-scale metabolic model of unclassified Phascolarctobacterium (metagenomic species pangenome msp_1844): 6 reactions.
The model file names no subsystems; reactions are grouped by the subsystem or pathway that their identifiers have in BiGG, VMH, KEGG or MetaCyc, so a group may be only a fragment of its pathway.

reaction | equation | compartment | EC | gene rule | PMID
Acetyl-CoA:orthophosphate acetyltransferase | Phosphate + Acetyl-CoA + H+ <-> CoA + Acetylphosphate | cytosol | 2.3.1.8 | - | -
ATP:acetate phosphotransferase | ADP + Acetylphosphate -> ATP + Acetate + H+ | cytosol | 2.7.2.1, 2.7.2.15 | - | -
rxn01758 | H2O + NAD + 3-Sulfinoalanine -> NADH + H+ + L-Cysteate | cytosol | - | - | -
3-Sulfoalanine carboxy-lyase | H+ + L-Cysteate -> CO2 + Taurine | cytosol | 4.1.1.15, 4.1.1.29 | - | -
(5-Glutamyl)-peptide:amino-acid 5-glutamyltransferase | H+ + Taurine + (5-L-Glutamyl)-peptide <-> 5-Glutamyl-taurine + Peptide | cytosol | 2.3.2.2 | - | -
3-Sulfino-L-alanine carboxy-lyase | H+ + 3-Sulfinoalanine -> CO2 + Hypotaurine | cytosol | 4.1.1.15, 4.1.1.29 | - | -

Subsystem: Taurine and hypotaurine metabolism